1,4-dihydroxy-2-naphthoate biosynthesis in Nicoletella semolina

Class: Quinol/quinone metabolism. Proteins placed by automatic annotation (unreviewed entries).

Sub-pathway: 1,4-dihydroxy-2-naphthoate from chorismate
Step 1 of 7: isochorismate synthase (EC 5.4.4.2). Genes: menF (EV693_11441, A0A4R2N5I8)
  chorismate = isochorismate [RHEA:18985]
Step 2 of 7: 2-succinyl-5-enolpyruvyl-6-hydroxy-3-cyclohexene-1-carboxylic-acid synthase (EC 2.2.1.9). Genes: menD (EV693_11043, A0A4R2N6X0)
  isochorismate + 2-oxoglutarate + H(+) = 5-enolpyruvoyl-6-hydroxy-2-succinyl-cyclohex-3-ene-1-carboxylate + CO2 [RHEA:25593]
Step 3 of 7: 2-succinyl-6-hydroxy-2,4-cyclohexadiene-1-carboxylate synthase (EC 4.2.99.20). Genes: menH (EV693_11044, A0A4R2N6Y1)
  5-enolpyruvoyl-6-hydroxy-2-succinyl-cyclohex-3-ene-1-carboxylate = (1R,6R)-6-hydroxy-2-succinyl-cyclohexa-2,4-diene-1-carboxylate + pyruvate [RHEA:25597]
Step 6 of 7: 1,4-dihydroxy-2-naphthoyl-CoA synthase (EC 4.1.3.36). Genes: menB (EV693_10221, A0A4R2NBD1)
  2-succinylbenzoyl-CoA + H(+) = 1,4-dihydroxy-2-naphthoyl-CoA + H2O [RHEA:26562]
